AGORA2 Moraxella bovoculi 22581: Heme synthesis
Organism: Moraxella bovoculi 22581
7 reactions and 6 genes.
Reactions are grouped by the subsystem they have in other AGORA2 strains.

reaction | equation | compartment | EC | gene rule | PMID
FCLTc: Ferrochelatase, Cytosol | Fe2+ + Protoporphyrin => 2 H+ + Protoheme | cytoplasm | - | AAX06_RS03150 | -
G1SAT: glutamate-1-semialdehyde aminotransferase | L-Glutamate 1-semialdehyde <=> 5-Amino-4-oxopentanoate | cytoplasm | 5.4.3.8 | AAX06_RS10105 | -
PPBNGS: Porphobilinogen Synthase | 2 5-Amino-4-oxopentanoate => 2 H2O + H+ + Porphobilinogen | cytoplasm | 4.2.1.24 | AAX06_RS03225 | -
HMBS: Hydroxymethylbilane Synthase | H2O + 4 Porphobilinogen => Hydroxymethylbilane + 4 Ammonium | cytoplasm | 2.5.1.61, 4.3.1.8 | AAX06_RS11135 | -
UPPDC1: Uroporphyrinogen Decarboxylase (Uroporphyrinogen Iii) | 4 H+ + Uroporphyrinogen III => 4 CO2 + Coproporphyrinogen III | cytoplasm | 4.1.1.37 | AAX06_RS04420 | -
CPPPGO: Coproporphyrinogen Oxidase (O2 Required) | Coproporphyrinogen III + 2 H+ + O2 => 2 CO2 + 2 H2O + Protoporphyrinogen IX | cytoplasm | 1.3.3.3 | AAX06_RS08225 | -
UPPDC2b: uroporphyrinogen decarboxylase (uroporphyrinogen I) | UroporphyrinogenI + 4 H+ => 4 CO2 + Coproporphyrinogen I | cytoplasm | 4.1.1.37 | AAX06_RS04420 | -

Genes: AAX06_RS08225, AAX06_RS03150, AAX06_RS10105, AAX06_RS11135, AAX06_RS03225, AAX06_RS04420